L-lysine biosynthesis via DAP pathway in Algoriphagus sanaruensis

Class: Amino-acid biosynthesis. Proteins placed by automatic annotation (unreviewed entries).

Sub-pathway: (S)-tetrahydrodipicolinate from L-aspartate
Step 1 of 4: aspartate kinase (EC 2.7.2.4). Genes: AO498_00910 (A0A142EIH6), AO498_04165 (A0A142EKD2)
  L-aspartate + ATP = 4-phospho-L-aspartate + ADP [RHEA:23776]
Step 1 of 4: aspartate kinase (EC 2.7.2.4); homoserine dehydrogenase (EC 1.1.1.3). Genes: AO498_00960 (A0A142EII6)
  L-aspartate + ATP = 4-phospho-L-aspartate + ADP [RHEA:23776]
  L-homoserine + NADP(+) = L-aspartate 4-semialdehyde + NADPH + H(+) [RHEA:15761]
  L-homoserine + NAD(+) = L-aspartate 4-semialdehyde + NADH + H(+) [RHEA:15757]
Step 2 of 4: aspartate-semialdehyde dehydrogenase (EC 1.2.1.11). Genes: asd (AO498_04430, A0A142EKI6)
  L-aspartate 4-semialdehyde + phosphate + NADP(+) = 4-phospho-L-aspartate + NADPH + H(+) [RHEA:24284]
Step 3 of 4: 4-hydroxy-tetrahydrodipicolinate synthase (EC 4.3.3.7). Genes: dapA (AO498_07375, A0A142EM77)
  L-aspartate 4-semialdehyde + pyruvate = (2S,4S)-4-hydroxy-2,3,4,5-tetrahydrodipicolinate + H2O + H(+) [RHEA:34171]

Sub-pathway: DL-2,6-diaminopimelate from LL-2,6-diaminopimelate
Step 1 of 1: diaminopimelate epimerase (EC 5.1.1.7). Genes: dapF (AO498_02655, A0A142EJH7)
  (2S,6S)-2,6-diaminopimelate = meso-2,6-diaminopimelate [RHEA:15393]

Sub-pathway: L-lysine from DL-2,6-diaminopimelate
Step 1 of 1: diaminopimelate decarboxylase (EC 4.1.1.20). Genes: lysA (AO498_02895, A0A142EJM3)
  meso-2,6-diaminopimelate + H(+) = L-lysine + CO2 [RHEA:15101]
